1,6-anhydro-N-acetylmuramate degradation in Ancylobacter tetraedralis

Class: Amino-sugar metabolism. Proteins placed by automatic annotation (unreviewed entries).

Member: anhydro-N-acetylmuramic acid kinase (EC 2.7.1.170). Genes: anmK (FHS55_000923, A0A839Z968)
  1,6-anhydro-N-acetyl-beta-muramate + ATP + H2O = N-acetyl-D-muramate 6-phosphate + ADP + H(+) [RHEA:24952]
